# Lysosome - Drosophila willistoni
KEGG pathway dwi04142
Organism: Drosophila willistoni (Eukaryotes > Animals > Insects > Diptera)
Projected from a reference pathway through KEGG orthologs, so not all of it need apply to this organism.
Class: Cellular Processes > Transport and catabolism

[Genes]
Clc (6638850): clathrin light chain [K04645]
Chc (6648414): clathrin heavy chain isoform X2 [K04646]
AP-2alpha (6643950): AP-2 complex subunit alpha [K11824]
AP-2mu (6648154): AP-2 complex subunit mu [K11826]
AP-2sigma (6651738): AP-2 complex subunit sigma [K11827]
garnet (6648691): AP-3 complex subunit delta [K12396]
rb (6653144): AP-3 complex subunit beta-2 [K12397]
carmine (6648285): AP-3 complex subunit mu-2 [K12398]
or (6641039): AP-3 complex subunit sigma-2 [K12399]
124459930: biogenesis of lysosome-related organelles complex 1 subunit 1-like [K20185]
6640815: biogenesis of lysosome-related organelles complex 1 subunit 1 [K20185]
Blos2 (6645417): biogenesis of lysosome-related organelles complex 1 subunit 2 [K16750]
Blos3 (6645934): biogenesis of lysosome-related organelles complex 1 subunit 3 [K20186]
Blos4 (6645433): biogenesis of lysosome-related organelles complex 1 subunit 4 [K08366]
Muted (6650935): biogenesis of lysosome-related organelles complex 1 subunit 5 isoform X1 [K20187]
Pldn (6645542): biogenesis of lysosome-related organelles complex 1 subunit 6 isoform X1 [K20188]
Snapin (6644319): SNAPIN protein homolog [K20002]
Dysb (6645887): dysbindin protein homolog [K20189]
Snap29 (6641074): synaptosomal-associated protein 29 [K08509]
Syx17 (6645286): syntaxin-17 [K08491]
6643041: formylglycine-generating enzyme [K13444; EC 1.8.3.7]
Gnptab (6646162): N-acetylglucosamine-1-phosphotransferase subunits alpha/beta [K08239; EC 2.7.8.17]
Lerp (6650131): cation-independent mannose-6-phosphate receptor isoform X1 [K06564]
AP-1gamma (6648486): AP-1 complex subunit gamma-1 isoform X4 [K12391]
AP-1-2beta (6652895): AP-1 complex subunit beta-1 [K12392]
AP-1mu (6647905): AP-1 complex subunit mu-1 [K12393]
AP-1sigma (6647642): AP-1 complex subunit sigma-2 isoform X1 [K12394]
Gga (6648476): ADP-ribosylation factor-binding protein GGA2 [K12404]
6640028: spatacsin [K19026]
Sptz (6646897): zinc finger FYVE domain-containing protein 26 homolog [K19027]
Cln3 (6645483): battenin [K12389]
Vps29 (6644462): vacuolar protein sorting-associated protein 29 [K18467]
Vps35 (6638467): vacuolar protein sorting-associated protein 35 isoform X2 [K18468]
Vps26 (6644846): vacuolar protein sorting-associated protein 26 [K18466]
Rab7 (6651525): ras-related protein Rab-7a [K07897; EC 3.6.5.2]
Plekhm1 (6639950): pleckstrin homology domain-containing family M member 1 [K23282]
6642547: V-type proton ATPase catalytic subunit A [K02145; EC 7.1.2.2]
6642548: V-type proton ATPase catalytic subunit A [K02145; EC 7.1.2.2]
Vha68-1 (6642550): V-type proton ATPase catalytic subunit A [K02145; EC 7.1.2.2]
Vha55 (6651503): V-type proton ATPase subunit B [K02147]
Vha44 (6640212): V-type proton ATPase subunit C isoform X1 [K02148]
Vha36-2 (6643441): V-type proton ATPase subunit D [K02149]
Vha36-3 (6649354): probable V-type proton ATPase subunit D 2 [K02149]
Vha36-1 (6652337): V-type proton ATPase subunit D 1 [K02149]
Vha26 (6649405): V-type proton ATPase subunit E [K02150]
111519696: V-type proton ATPase subunit F-like [K02151]
111519755: V-type proton ATPase subunit F-like [K02151]
Vha14-1 (6647141): V-type proton ATPase subunit F 1 [K02151]
6648570: V-type proton ATPase subunit F [K02151]
Vha14-2 (6650299): V-type proton ATPase subunit F [K02151]
Vha13 (6649611): V-type proton ATPase subunit G [K02152]
VhaSFD (6641905): V-type proton ATPase subunit H isoform X1 [K02144]
Vha100-3 (6638504): V-type proton ATPase 116 kDa subunit a1 [K02154]
Vha100-5 (6644465): V-type proton ATPase 116 kDa subunit a1 [K02154]
Vha100-4 (6647635): V-type proton ATPase 116 kDa subunit a1 [K02154]
Vha100-2 (6647636): V-type proton ATPase 116 kDa subunit a1 [K02154]
Vha100-1 (6648199): V-type proton ATPase 116 kDa subunit a1 isoform X1 [K02154]
VhaPPA1-1 (6647335): V-type proton ATPase 21 kDa proteolipid subunit [K03661]
6650726: V-type proton ATPase 21 kDa proteolipid subunit-like [K03661]
6639310: V-type proton ATPase 16 kDa proteolipid subunit [K02155]
6639311: V-type proton ATPase 16 kDa proteolipid subunit [K02155]
Vha16-1 (6639726): V-type proton ATPase 16 kDa proteolipid subunit [K02155]
Vha16-4 (6640487): V-type proton ATPase 16 kDa proteolipid subunit [K02155]
6643574: V-type proton ATPase 16 kDa proteolipid subunit [K02155]
VhaAC39-1 (6648724): V-type proton ATPase subunit d 1 [K02146]
VhaAC39-2 (6649844): probable V-type proton ATPase subunit d 2 [K02146]
6652869: V-type proton ATPase subunit d 1 [K02146]
VhaM9.7-c (26528869): V-type proton ATPase subunit e 2 [K02153]
VhaM9.7-b (6642923): V-type proton ATPase subunit e [K02153]
VhaM9.7-d (6651623): V-type proton ATPase subunit e [K02153]
VhaM9.7-a (6651923): V-type proton ATPase subunit e 2 [K02153]
VhaAC45 (6646193): V-type proton ATPase subunit S1 [K03662]
Rbcn-3A (6653007): dmX-like protein 1 [K24155]
rogdi (6645104): protein rogdi [K24628]
Rbcn-3B (6644697): WD repeat-containing protein 7 [K24738]
mtd (6651009): oxidation resistance protein 1 isoform X13 [K25442]
Lamp1 (6646787): lysosome-associated membrane glycoprotein 1 [K06528]
6638842: lysosome-associated membrane glycoprotein 5 [K28774]
6640120: protein late bloomer [K06497]
6640517: CD151 antigen [K06497]
6640584: 23 kDa integral membrane protein [K06497]
6640585: CD63 antigen [K06497]
6640587: 23 kDa integral membrane protein [K06497]
6640657: 23 kDa integral membrane protein [K06497]
6640658: 23 kDa integral membrane protein [K06497]
6644356: CD63 antigen [K06497]
6646782: CD63 antigen [K06497]
Vamp7 (6638480): vesicle-associated membrane protein 7 [K08515]
Arl8 (6651629): ADP-ribosylation factor-like protein 8 [K07955]
Vps11 (6647925): vacuolar protein-sorting-associated protein 11 homolog [K20179]
Vps16A (6649689): vacuolar protein sorting-associated protein 16 homolog [K20180]
dor (6649262): vacuolar protein sorting-associated protein 18 homolog [K20181]
car (6638075): vacuolar protein sorting-associated protein 33A [K20182]
Vps39 (6649765): vam6/Vps39-like protein [K20183]
lt (6644410): vacuolar protein sorting-associated protein 41 homolog [K20184]
6645045: kxDL motif-containing protein CG10681 [K20818]
BORCS5 (6648296): BLOC-1-related complex subunit 5 [K20819]
BORCS6 (6643150): BLOC-1-related complex subunit 6 [K20820]
6638376: uncharacterized protein LOC6638376 [K20821]
6638401: uncharacterized protein LOC6638401 [K20821]
124459666: BLOC-1-related complex subunit 8 homolog [K20822]
124461442: BLOC-1-related complex subunit 8 homolog [K20822]
124461447: BLOC-1-related complex subunit 8 homolog [K20822]
26529275: BLOC-1-related complex subunit 8 homolog [K20822]
6637627: BLOC-1-related complex subunit 8 homolog [K20822]
124460213: serine/threonine-protein kinase Tor-like [K07203; EC 2.7.11.1]
6642343: serine/threonine-protein kinase Tor [K07203; EC 2.7.11.1]
raptor (26529589): regulatory-associated protein of mTOR [K07204]
Lst8 (6648475): protein LST8 homolog [K08266]
Tti1 (6646957): uncharacterized protein LOC6646957 [K20403]
RagA-B (6649243): ras-related GTP-binding protein A [K16185]
RagC-D (6652163): ras-related GTP-binding protein C [K16186]
Lamtor1 (6642986): uncharacterized protein LOC6642986 [K20397]
Lamtor2 (6652445): ragulator complex protein LAMTOR2 homolog [K20398]
Lamtor3 (6643755): ragulator complex protein LAMTOR3 homolog [K04370]
Lamtor4 (6643047): LOW QUALITY PROTEIN: ragulator complex protein LAMTOR4 homolog [K20399]
Lamtor5 (6641460): uncharacterized protein LOC6641460 [K16344]
6644325: MTOR-associated protein MEAK7 [K27947]
anchor (6645407): integral membrane protein GPR155 [K28455]
FIG4 (6641593): polyphosphoinositide phosphatase [K22913; EC 3.1.3.-]
fab1 (6652322): putative 1-phosphatidylinositol 3-phosphate 5-kinase [K00921; EC 2.7.1.150]
Hgsnat (6648367): heparan-alpha-glucosaminide N-acetyltransferase [K10532; EC 2.3.1.78]
Trpml (6645412): mucolipin-3 [K04994]
6640146: tetraspanning orphan receptor isoform X2 [K12387]
Mvl (6650319): protein Malvolio isoform X2 [K21398]
Cln7 (6639267): major facilitator superfamily domain-containing protein 8 isoform X1 [K12307]
ClC-b (6652377): H(+)/Cl(-) exchange transporter 7 [K05016]
6645829: osteopetrosis-associated transmembrane protein 1 [K23863]
Npc1b (6641397): NPC intracellular cholesterol transporter 1 homolog 1b [K12385]
Npc2a (6643774): NPC intracellular cholesterol transporter 2 homolog a [K13443]
Npc2f (6647661): NPC intracellular cholesterol transporter 2 [K13443]
Npc2b (6647814): ecdysteroid-regulated 16 kDa protein [K13443]
6648218: NPC intracellular cholesterol transporter 2 homolog a [K13443]
6648220: NPC intracellular cholesterol transporter 2 homolog a [K13443]
Npc2e (6648221): mite group 2 allergen Lep d 2 [K13443]
Npc2h (6651238): MD-2-related lipid-recognition protein [K13443]
Vps13 (6637929): vacuolar protein sorting-associated protein 13 [K19525]
Osbp (6650543): oxysterol-binding protein 1 [K20456]
6640458: oxysterol-binding protein-related protein 1 [K20174]
Ent1 (6641657): equilibrative nucleoside transporter 1 [K15014]
Ent2 (6642846): equilibrative nucleoside transporter 1 [K15014]
6638220: glutamate transporter polyphemus isoform X1 [K14209]
6640029: proton-coupled amino acid transporter-like protein pathetic [K14209]
6645021: proton-coupled amino acid transporter-like protein CG1139 [K14209]
6645113: glutamate transporter polyphemus [K14209]
6645114: proton-coupled amino acid transporter-like protein CG1139 isoform X2 [K14209]
6645159: proton-coupled amino acid transporter-like protein CG1139 isoform X1 [K14209]
6645161: glutamate transporter polyphemus [K14209]
6645419: proton-coupled amino acid transporter-like protein CG1139 [K14209]
path (6645481): proton-coupled amino acid transporter-like protein pathetic [K14209]
6648238: proton-coupled amino acid transporter-like protein CG1139 [K14209]
6653120: proton-coupled amino acid transporter-like protein CG1139 isoform X1 [K14209]
6653121: proton-coupled amino acid transporter 4 [K14209]
Ctns (6650890): cystinosin homolog [K12386]
111519862: putative inorganic phosphate cotransporter [K12301]
Picot (6637978): putative inorganic phosphate cotransporter isoform X2 [K12301]
6638326: putative inorganic phosphate cotransporter isoform X1 [K12301]
MFS14 (6638343): putative inorganic phosphate cotransporter [K12301]
6640067: putative inorganic phosphate cotransporter [K12301]
6640206: putative inorganic phosphate cotransporter [K12301]
MFS12 (6640633): putative inorganic phosphate cotransporter isoform X2 [K12301]
MFS10 (6653078): sialin [K12301]
6644385: cathepsin B-like [K01363; EC 3.4.22.1]
CtsB (6644681): cathepsin B [K01363; EC 3.4.22.1]
26529619: lysosomal aspartic protease [K01379; EC 3.4.23.5]
26530191: cathepsin D [K01379; EC 3.4.23.5]
6640039: lysosomal aspartic protease [K01379; EC 3.4.23.5]
6640271: lysosomal aspartic protease [K01379; EC 3.4.23.5]
6642405: lysosomal aspartic protease [K01379; EC 3.4.23.5]
6642406: lysosomal aspartic protease [K01379; EC 3.4.23.5]
6642551: lysosomal aspartic protease [K01379; EC 3.4.23.5]
6642552: pepsin A [K01379; EC 3.4.23.5]
Bace (6643831): lysosomal aspartic protease [K01379; EC 3.4.23.5]
6647431: pepsin-2B [K01379; EC 3.4.23.5]
6647432: cathepsin D [K01379; EC 3.4.23.5]
6647433: lysosomal aspartic protease [K01379; EC 3.4.23.5]
6648248: lysosomal aspartic protease [K01379; EC 3.4.23.5]
6650711: putative cysteine proteinase CG12163 isoform X1 [K01373; EC 3.4.22.41]
6639670: cathepsin L [K01365; EC 3.4.22.15]
6646061: procathepsin L [K01365; EC 3.4.22.15]
6646064: zingipain-2 [K01365; EC 3.4.22.15]
6652102: procathepsin L [K01365; EC 3.4.22.15]
6652103: procathepsin L [K01365; EC 3.4.22.15]
6642659: beta-galactosidase [K12309; EC 3.2.1.23]
6647773: beta-galactosidase [K12309; EC 3.2.1.23]
6649748: lysosomal acid glucosylceramidase [K01201; EC 3.2.1.45]
6650753: lysosomal acid glucosylceramidase [K01201; EC 3.2.1.45]
6651785: alpha-L-iduronidase [K01217; EC 3.2.1.76]
6640476: alpha-N-acetylgalactosaminidase [K01204; EC 3.2.1.49]
6642168: alpha-N-acetylgalactosaminidase [K01204; EC 3.2.1.49]
Naglu (6651786): alpha-N-acetylglucosaminidase [K01205; EC 3.2.1.50]
6646160: beta-glucuronidase [K01195; EC 3.2.1.31]
6646161: beta-glucuronidase [K01195; EC 3.2.1.31]
6646202: beta-glucuronidase isoform X2 [K01195; EC 3.2.1.31]
Fuca (6639314): putative alpha-L-fucosidase [K01206; EC 3.2.1.51]
Hexo2 (6638015): chitooligosaccharidolytic beta-N-acetylglucosaminidase [K12373; EC 3.2.1.52]
Hexo1 (6651917): chitooligosaccharidolytic beta-N-acetylglucosaminidase [K12373; EC 3.2.1.52]
6646917: beta-mannosidase [K01192; EC 3.2.1.25]
beta-Man (6646918): beta-mannosidase [K01192; EC 3.2.1.25]
LManI (6641925): lysosomal alpha-mannosidase [K12311; EC 3.2.1.24]
6641926: lysosomal alpha-mannosidase [K12311; EC 3.2.1.24]
LManII (6642084): lysosomal alpha-mannosidase isoform X2 [K12311; EC 3.2.1.24]
6643837: lysosomal alpha-mannosidase [K12311; EC 3.2.1.24]
6643881: lysosomal alpha-mannosidase [K12311; EC 3.2.1.24]
6643882: lysosomal alpha-mannosidase [K12311; EC 3.2.1.24]
6643883: lysosomal alpha-mannosidase [K12311; EC 3.2.1.24]
6643948: lysosomal alpha-mannosidase [K12311; EC 3.2.1.24]
6643949: lysosomal alpha-mannosidase [K12311; EC 3.2.1.24]
6640948: arylsulfatase B [K01135; EC 3.1.6.12]
6645691: arylsulfatase B isoform X1 [K01135; EC 3.1.6.12]
6637910: N-acetylglucosamine-6-sulfatase [K01137; EC 3.1.6.14]
Ids (6645875): iduronate 2-sulfatase [K01136; EC 3.1.6.13]
Sgsh (6649855): N-sulphoglucosamine sulphohydrolase [K01565; EC 3.10.1.1]
6639826: lipase 3 [K01052; EC 3.1.1.13]
6640783: lipase 3 [K01052; EC 3.1.1.13]
6641874: lipase 3 isoform X1 [K01052; EC 3.1.1.13]
6641974: lipase 1 isoform X1 [K01052; EC 3.1.1.13]
6651336: lipase 3 [K01052; EC 3.1.1.13]
6643595: phospholipase A2 group XV [K06129; EC 3.1.1.5]
DNaseII (6647557): plancitoxin-1 [K01158; EC 3.1.22.1]
6650453: lysosomal acid phosphatase [K14410; EC 3.1.3.2]
Acph-1 (6651521): prostatic acid phosphatase [K14410; EC 3.1.3.2]
6643395: sphingomyelin phosphodiesterase isoform X1 [K12350; EC 3.1.4.12]
6650899: sphingomyelin phosphodiesterase [K12350; EC 3.1.4.12]
26529740: putative N(4)-(beta-N-acetylglucosaminyl)-L-asparaginase GA14866 isoform X2 [K01444; EC 3.5.1.26]
6641006: putative N(4)-(beta-N-acetylglucosaminyl)-L-asparaginase GA14866 [K01444; EC 3.5.1.26]
6641007: putative N(4)-(beta-N-acetylglucosaminyl)-L-asparaginase GA14866 [K01444; EC 3.5.1.26]
Sap-r (6651402): prosaposin [K12382]
Ppt1 (6638017): palmitoyl-protein thioesterase 1 [K01074; EC 3.1.2.22]
Ppt2 (6646555): lysosomal thioesterase PPT2 homolog isoform X1 [K01074; EC 3.1.2.22]
